A KEGG organism pathway
Organism: Delphinapterus leucas (beluga whale) (Eukaryotes > Animals > Mammals > Artiodactyla)
Projected from a reference pathway through KEGG orthologs, so not all of it need apply to this organism.

Interactions and regulation (reference wiring, genes placed by orthology):
Key: -> activation, -| inhibition, => induced expression, =| repressed expression, --- binding, -+- dissociation, ..> indirect effect, -/- lost interaction, ... state change.
Acetylcholine -> CHRM3
CHRM3 -> GNAQ
GNAQ -> PLCB4 group (PLCB4, PLCB1, PLCB2, PLCB3)
PLCB4 group -> Diacylglycerol; D-myo-Inositol 1,4,5-trisphosphate
Diacylglycerol -> PRKCA/PRKCB/PRKCG
D-myo-Inositol 1,4,5-trisphosphate -> ITPR1/ITPR2/ITPR3
CCK is linked to CCKAR (relation type not given)
CCKAR -> GNAQ
CCKAR -> CD38/BST1 (indirect effect)
CD38/BST1 -> Cyclic ADP-ribose; Nicotinic acid adenine dinucleotide phosphate
Cyclic ADP-ribose -> RYR2
Nicotinic acid adenine dinucleotide phosphate -> TPCN2
Calcium cation ..> KCNQ1
Calcium cation -> CLCA1 group (CLCA1, CLCA2, CLCA4, 111178326 [CLCA3_4]); KCNMA1
Calcium cation -> RYR2
SCT is linked to SCTR (relation type not given)
SCTR -> GNAS/111186746 [GNAS]
GNAS/111186746 [GNAS] -> ADCY1 group (ADCY1, ADCY2, ADCY3, ADCY4, ADCY5, ADCY6, ADCY7, ADCY8, ADCY9)
ADCY1 group -> 3',5'-Cyclic AMP
3',5'-Cyclic AMP -> KCNMA1; CFTR (indirect effect)

Genes:
PLA2G3 (111162770): group 3 secretory phospholipase A2 [K01047; EC 3.1.1.4]
PLA2G1B (111162802): phospholipase A2 [K01047; EC 3.1.1.4]
PLA2G2C (111163264): putative inactive group IIC secretory phospholipase A2 [K01047; EC 3.1.1.4]
PLA2G2F (111163265): LOW QUALITY PROTEIN: group IIF secretory phospholipase A2 [K01047; EC 3.1.1.4]
PLA2G5 (111163292): calcium-dependent phospholipase A2 isoform X1 [K01047; EC 3.1.1.4]
PLA2G2D (111163293): group IID secretory phospholipase A2 [K01047; EC 3.1.1.4]
PLA2G2E (111163294): group IIE secretory phospholipase A2 isoform X1 [K01047; EC 3.1.1.4]
PLA2G10 (111163518): group 10 secretory phospholipase A2 [K01047; EC 3.1.1.4]
PLA2G12A (111171501): group XIIA secretory phospholipase A2 [K01047; EC 3.1.1.4]
PLA2G12B (111183503): group XIIB secretory phospholipase A2-like protein isoform X1 [K01047; EC 3.1.1.4]
AMY2A (111180102): pancreatic alpha-amylase [K01176; EC 3.2.1.1]
CD38 (111171401): ADP-ribosyl cyclase/cyclic ADP-ribose hydrolase 1 isoform X1 [K01242; EC 3.2.2.6, 2.4.99.20]
CPB1 (111179171): carboxypeptidase B [K01291; EC 3.4.17.2]
CPA2 (111178414): LOW QUALITY PROTEIN: carboxypeptidase A2 [K01298; EC 3.4.17.15]
CPB2 (111175334): carboxypeptidase B2 [K01300; EC 3.4.17.20]
111179508: serine protease 56-like isoform X1 [K01310; EC 3.4.21.1]
CTRB1 (111179510): chymotrypsinogen B [K01310; EC 3.4.21.1]
111176089: trypsin-like [K01312; EC 3.4.21.4]
CELA3B (111163341): chymotrypsin-like elastase family member 3B isoform X1 [K01345; EC 3.4.21.70]
111187065: chymotrypsin-like elastase family member 2A [K01346; EC 3.4.21.71]
FXYD2 (111166927): sodium/potassium-transporting ATPase subunit gamma isoform X1 [K01538]
111166986: sodium/potassium-transporting ATPase subunit alpha-2 isoform X1 [K01539; EC 7.2.2.13]
ATP1A4 (111166987): LOW QUALITY PROTEIN: sodium/potassium-transporting ATPase subunit alpha-4-like [K01539; EC 7.2.2.13]
ATP1A1 (111179983): sodium/potassium-transporting ATPase subunit alpha-1 [K01539; EC 7.2.2.13]
ATP1A3 (111180802): sodium/potassium-transporting ATPase subunit alpha-3 isoform X1 [K01539; EC 7.2.2.13]
ATP1B1 (111167389): sodium/potassium-transporting ATPase subunit beta-1 [K01540]
ATP1B4 (111168235): protein ATP1B4 isoform X1 [K01540]
ATP1B3 (111179257): sodium/potassium-transporting ATPase subunit beta-3 [K01540]
ATP1B2 (111185833): sodium/potassium-transporting ATPase subunit beta-2 isoform X1 [K01540]
PRKCA (111182917): protein kinase C alpha type isoform X1 [K02677; EC 2.7.11.13]
CHRM3 (111163910): muscarinic acetylcholine receptor M3 [K04131]
CCKAR (111171550): cholecystokinin receptor type A [K04194]
RAP1A (111180034): ras-related protein Rap-1A [K04353]
RAC1 (111181886): ras-related C3 botulinum toxin substrate 1 [K04392]
RHOA (111174398): transforming protein RhoA [K04513]
SCTR (111170394): secretin receptor [K04588]
GNAS (111186741): guanine nucleotide-binding protein G(s) subunit alpha isoforms XLas isoform X1 [K04632]
111186746: neuroendocrine secretory protein 55 [K04632]
GNAQ (111174571): guanine nucleotide-binding protein G(q) subunit alpha [K04634]
KCNQ1 (111183613): potassium voltage-gated channel subfamily KQT member 1 isoform X1 [K04926]
KCNMA1 (111183580): calcium-activated potassium channel subunit alpha-1 isoform X1 [K04936]
ITPR1 (111174169): inositol 1,4,5-trisphosphate receptor type 1 isoform X1 [K04958]
ITPR2 (111176861): inositol 1,4,5-trisphosphate receptor type 2 isoform X1 [K04959]
ITPR3 (111178692): inositol 1,4,5-trisphosphate receptor type 3 isoform X1 [K04960]
RYR2 (111163908): ryanodine receptor 2 isoform X1 [K04962]
TRPC1 (111179269): short transient receptor potential channel 1 isoform X2 [K04964]
CLCA1 (111178361): calcium-activated chloride channel regulator 1 [K05027]
CLCA2 (111178353): calcium-activated chloride channel regulator 2 [K05028]
111178326: LOW QUALITY PROTEIN: calcium-activated chloride channel regulator 1-like [K05030]
CLCA4 (111178354): LOW QUALITY PROTEIN: calcium-activated chloride channel regulator 4 [K05030]
CFTR (111179250): cystic fibrosis transmembrane conductance regulator [K05031; EC 5.6.1.6]
CCK (111169450): cholecystokinin [K05226]
SCT (111170334): secretin [K05263]
SLC9A1 (111163304): sodium/hydrogen exchanger 1 [K05742]
ATP2B1 (111163607): plasma membrane calcium-transporting ATPase 1 isoform X1 [K05850; EC 7.2.2.10]
ATP2B2 (111168980): plasma membrane calcium-transporting ATPase 2 isoform X1 [K05850; EC 7.2.2.10]
ATP2B3 (111170588): plasma membrane calcium-transporting ATPase 3 isoform X1 [K05850; EC 7.2.2.10]
ATP2B4 (111184798): plasma membrane calcium-transporting ATPase 4 isoform X1 [K05850; EC 7.2.2.10]
ATP2A1 (111182199): sarcoplasmic/endoplasmic reticulum calcium ATPase 1 isoform X1 [K05853; EC 7.2.2.10]
ATP2A3 (111185895): sarcoplasmic/endoplasmic reticulum calcium ATPase 3 isoform X1 [K05853; EC 7.2.2.10]
ATP2A2 (111186914): sarcoplasmic/endoplasmic reticulum calcium ATPase 2 [K05853; EC 7.2.2.10]
PLCB4 (111165617): 1-phosphatidylinositol 4,5-bisphosphate phosphodiesterase beta-4 isoform X1 [K05858; EC 3.1.4.11]
PLCB1 (111165653): 1-phosphatidylinositol 4,5-bisphosphate phosphodiesterase beta-1 isoform X1 [K05858; EC 3.1.4.11]
PLCB2 (111181753): 1-phosphatidylinositol 4,5-bisphosphate phosphodiesterase beta-2 isoform X1 [K05858; EC 3.1.4.11]
PLCB3 (111183812): 1-phosphatidylinositol 4,5-bisphosphate phosphodiesterase beta-3 [K05858; EC 3.1.4.11]
RAP1B (111173766): ras-related protein Rap-1b [K07836]
RAB3D (111165947): ras-related protein Rab-3D [K07884]
RAB27B (111180243): ras-related protein Rab-27B [K07886]
RAB8A (111166597): ras-related protein Rab-8A [K07901]
RAB11A (111177738): ras-related protein Rab-11A isoform X1 [K07904]
ADCY1 (111184534): adenylate cyclase type 1 [K08041; EC 4.6.1.1]
ADCY2 (111178556): adenylate cyclase type 2 isoform X1 [K08042; EC 4.6.1.1]
ADCY3 (111175000): adenylate cyclase type 3 isoform X1 [K08043; EC 4.6.1.1]
ADCY4 (111164225): adenylate cyclase type 4 isoform X1 [K08044; EC 4.6.1.1]
ADCY5 (111171650): adenylate cyclase type 5 [K08045; EC 4.6.1.1]
ADCY6 (111174035): adenylate cyclase type 6 isoform X1 [K08046; EC 4.6.1.1]
ADCY7 (111164991): adenylate cyclase type 7 isoform X1 [K08047; EC 4.6.1.1]
ADCY8 (111164400): adenylate cyclase type 8 isoform X1 [K08048; EC 4.6.1.1]
ADCY9 (111185250): adenylate cyclase type 9 [K08049; EC 4.6.1.1]
CPA1 (111182775): carboxypeptidase A1 [K08779; EC 3.4.17.1]
CPA3 (111179172): LOW QUALITY PROTEIN: mast cell carboxypeptidase A [K08780; EC 3.4.17.1]
CTRL (111179711): LOW QUALITY PROTEIN: chymotrypsin-like protease CTRL-1 [K09632; EC 3.4.21.-]
SLC12A2 (111182386): solute carrier family 12 member 2 isoform X1 [K10951]
CEL (111177087): bile salt-activated lipase [K12298; EC 3.1.1.3, 3.1.1.13]
SLC4A4 (111187679): electrogenic sodium bicarbonate cotransporter 1 isoform X1 [K13575]
SLC4A2 (111176796): anion exchange protein 2 [K13855]
PNLIP (111172609): pancreatic triacylglycerol lipase [K14073; EC 3.1.1.3]
PNLIPRP1 (111172608): inactive pancreatic lipase-related protein 1 [K14074; EC 3.1.1.3]
111172607: LOW QUALITY PROTEIN: pancreatic lipase-related protein 2 [K14075; EC 3.1.1.3]
TPCN2 (111183635): two pore calcium channel protein 2 [K14077]
SLC26A3 (111184471): chloride anion exchanger [K14078]
BST1 (111171425): ADP-ribosyl cyclase/cyclic ADP-ribose hydrolase 2 isoform X1 [K18152; EC 3.2.2.6, 2.4.99.20]
CA2 (111164950): carbonic anhydrase 2 [K18245; EC 4.2.1.1]
PRKCB (111182232): protein kinase C beta type isoform X1 [K19662; EC 2.7.11.13]
PRKCG (111180981): protein kinase C gamma type isoform X1 [K19663; EC 2.7.11.13]

The pathway described above: Pancreatic secretion - Delphinapterus leucas (beluga whale)
KEGG pathway dle04972
Class: Organismal Systems > Digestive system
